Organism: Solanum lycopersicum
Source: MapMan bin assignment (PLAZA 5.0)

Genes assigned to this bin (4):
- LOC101244053 (transcription factor E2FB)
- LOC101248386 (transcription factor E2FC)
- LOC101259362 (transcription factor E2FA)
- Solyc06g074010.3

MapMan bin: Cell cycle organisation > cell cycle control > regulation > MuvB/DREAM regulatory complexes > E2F-DP dimer > component E2F
Identifier: 13.1.2.1.4.1
Parent bin: Cell cycle organisation > cell cycle control > regulation > MuvB/DREAM regulatory complexes > E2F-DP dimer
